Oxidoreductases: acting on paired donors, with incorporation or reduction of molecular oxygen. The oxygen incorporated need not be derived from O2 (EC 1.14) in the metabolic network rhea_SHEON of Shewanella oneidensis (strain ATCC 700550 / JCM 31522 / CIP 106686 / LMG 19005 / NCIMB 14063 / MR-1)

- putrescine N-hydroxylase: putrescine + NADPH + O2 <=> N-hydroxyputrescine + NADP(+) + H2O [generic compartment 1]. Genes: SO_3030. EC 1.14.13.252
